A KEGG organism pathway
Organism: Stenotrophomonas maltophilia K279a (Prokaryotes > Bacteria > other Gammaproteobacteria > Stenotrophomonas)
Derived from the reference map by orthology, which does not show that the pathway is active here.

[Reaction sequence 1]
Step 1: D-Glucose 1-phosphate => dTDP-glucose. dTTP + D-Glucose 1-phosphate <=> Diphosphate + dTDP-glucose (R02328, EC 2.7.7.24). Catalysed by glucose-1-phosphate thymidylyltransferase: rmlA (Smlt0648).
Step 2: dTDP-glucose => dTDP-4-oxo-6-deoxy-D-glucose. dTDP-glucose <=> dTDP-4-oxo-6-deoxy-D-glucose + H2O (R06513, EC 4.2.1.46). Catalysed by dTDP-glucose 4,6-dehydratase: rmlB (Smlt0647).
Step 3: dTDP-4-oxo-6-deoxy-D-glucose <=> dTDP-4-dehydro-beta-L-rhamnose (R06514, EC 5.1.3.13). Catalysed by dTDP-4-dehydrorhamnose 3,5-epimerase: rmlC (Smlt0649).
Step 4: dTDP-4-dehydro-beta-L-rhamnose => dTDP-L-rhamnose. dTDP-L-rhamnose + NADP+ <=> dTDP-4-dehydro-beta-L-rhamnose + NADPH + H+ (R02777, EC 1.1.1.133). Catalysed by dTDP-4-dehydrorhamnose reductase: rmlD (Smlt0650).

[Further reactions]
- D-Glucose 1-phosphate <=> D-Glucose 6-phosphate (R08639, EC 5.4.2.2). Catalysed by phosphomannomutase / phosphoglucomutase: xanA (Smlt0653), spgM (Smlt0403).
- 1D-myo-Inositol 3-phosphate => myo-Inositol. 1D-myo-Inositol 3-phosphate + H2O <=> myo-Inositol + Orthophosphate (R01187, EC 3.1.3.25). Catalysed by myo-inositol-1(or 4)-monophosphatase: suhB (Smlt3321).
- D-Glucose => D-Glucose 6-phosphate. ATP + D-Glucose <=> ADP + D-Glucose 6-phosphate (R00299, EC 2.7.1.2). Catalysed by glucokinase: Smlt4025, glk (Smlt1792), Smlt2172.

[Compounds on the reference map, across all species]
D-Glucose; D-Glucose 6-phosphate; D-Glucose 1-phosphate; myo-Inositol; Streptomycin; dTDP-4-dehydro-beta-L-rhamnose; 2,4,6/3,5-Pentahydroxycyclohexanone; dTDP-glucose; Streptidine 6-phosphate; Streptomycin 6-phosphate; 1-Amino-1-deoxy-scyllo-inositol; Dihydrostreptomycin 6-phosphate; 1-Amino-1-deoxy-scyllo-inositol 4-phosphate; 1-Guanidino-1-deoxy-scyllo-inositol 4-phosphate; 1D-1-Guanidino-3-amino-1,3-dideoxy-scyllo-inositol; dTDP-L-rhamnose; dTDP-L-dihydrostreptose; 1D-myo-Inositol 3-phosphate; 1-Guanidino-1-deoxy-scyllo-inositol; 1D-1-Guanidino-1-deoxy-3-dehydro-scyllo-inositol; O-(1->4)-alpha-L-Dihydrostreptosyl-streptidine 6-phosphate; NDP-N-methyl-L-glucosamine; N1-Amidinostreptamine 6-phosphate; dTDP-4-oxo-6-deoxy-D-glucose

The pathway described above: Streptomycin biosynthesis - Stenotrophomonas maltophilia K279a
KEGG pathway sml00521
Class: Metabolism > Biosynthesis of other secondary metabolites

Streptomycin is an aminocyclitol-aminoglycoside antibiotic produced by Streptomyces griseus. Streptomycin consists of aminocyclitol (streptidine), 6-deoxyhexose (streptose), and N-methyl-L-glucosamine moieties, which are formed by independent biosynthetic pathways. All of the moieties are derived from D-glucose. The streptidine moiety is synthesized via myo-inositol, which is then oxidized at C-1 and transaminated to give scyllo-inosamine. After phosphorylation, the compound is transamidinated by arginine. The same procedure is repeated at the C-3 position. The streptose moiety is made from D-glucose via a dTDP-glucose pathway. The exact biosynthetic route for the N-methyl-L-glucosamine moiety is unknown, though the biosynthetic gene cluster have been proposed.

[Modules complete in this genome]
- dTDP-L-Rha biosynthesis, Glc-1P => dTDP-L-Rha (M00793)

[Related pathways]
- Polyketide sugar unit biosynthesis
